MapMan bin: Phytohormone action > gibberellin > biosynthesis > gibberellin 3-oxidase
Species: Cucumis sativus L.
Database: MapMan bin assignment (PLAZA 5.0)
Identifier: 11.6.1.6
Parent bin: Phytohormone action > gibberellin > biosynthesis

Genes assigned to this bin (6):
CsaV3_7G032870 CsaV3_7G032900 CsaV3_7G032880 CsaV3_7G032890 CsaV3_2G031670 CsaV3_2G031680
